# Zkscan1
Organism: Mus musculus (translated from human by orthology)
Evidence: text mining, prediction, high-throughput screens or automatic expansion of pathway diagrams; not curated as such by hand
Identifier: Q8BGS3
Protein name: Zinc finger protein with KRAB and SCAN domains 1

Text-mined or predicted regulation:
Foxa1 (Hepatocyte nuclear factor 3-alpha) regulates transcription of Zkscan1 [PAZAR, DoRothEA confidence D; PMID 21572391]
Transcription factors without a cited paper, each regulates transcription of Zkscan1: Cebpa, Egr1, Ets1, Gata2, Gata3, Hnf4a, Mitf, Stat1, Tfap2c [PAZAR, DoRothEA confidence D]; Elf1 [ENCODE-proximal]; Fos [JASPAR, PAZAR, DoRothEA confidence C]; Sp2 [ENCODE-proximal, ReMap, DoRothEA confidence D]